NCBP1: predicted functional interactions
Reactome functional interaction network. Organism: Homo sapiens.

NCBP1 has a predicted functional interaction (classifier score) with AGO2 (0.91), ATG16L1 (0.91), ATXN2 (0.91), CLN5 (0.94), DDX17 (0.92), DDX3X (0.92), EIF3B (0.90), EIF4E (0.94), EIF4G3 (0.92), EIF5B (0.88), EPRS1 (0.91), G3BP1 (0.88), GAPDH (0.91), GCN1 (0.91), GEMIN4 (0.88), IGF2BP3 (0.89), ILF3 (0.95), LARP1 (0.93), LARP4B (0.93), MOV10 (0.88), MVP (0.91), NCBP2L (0.93), PABPC4 (0.93), PUS1 (0.91), RALY (0.89), SRPK1 (0.88), SUPT16H (0.88), SYNCRIP (0.97), TARDBP (0.95), UNK (0.91), XPO1 (0.95), XRN2 (0.92).